Xylose degradation

Organism: Oryza meyeriana var. granulata
Source: Plant Reactome R-OGR-1119451

Inferred computationally, by protein orthology, from the curated rice pathway; names of forms and residue numbers follow that pathway's proteins.

Parent pathway: Carbohydrate metabolism

Steps in order:

Reaction 1: Xylose isomerase
Inputs: D-xylose
Outputs: D-xylulose
Location: cytosol
Catalyst: Homologues of xylose isomerase (LOC_OS07G47290), xylose isomerase activity (EC 5.3.1.5)
Where:
  D-xylose = aldehydo-D-xylose
  Homologues of xylose isomerase (LOC_OS07G47290) = any of GrLcomp57862_c0_seq1, GrLcomp83286_c0_seq1
Leads to: step 2

Reaction 2: Xylulokinase
Inputs: ATP + D-xylulose
Outputs: ADP + D-xylulose 5-phosphate + H+
Location: cytosol
Catalyst: xylulokinase, D-xylulokinase activity (EC 2.7.1.17)
Where:
  xylulokinase = any of Homologues of FGGY family of carbohydrate kinases (LOC_OS07G44660), Homologues of phosphotransferase (LOC_Os12g43664)
  Homologues of FGGY family of carbohydrate kinases (LOC_OS07G44660) = any of GrLcomp107650_c0_seq2, GrLcomp108359_c0_seq2, GrLcomp108359_c0_seq1, GrLcomp108359_c0_seq3, GrLcomp107650_c0_seq1, GrLcomp107650_c0_seq3
  Homologues of phosphotransferase (LOC_Os12g43664) = any of GrLcomp107650_c0_seq2, GrLcomp108359_c0_seq2, GrLcomp108359_c0_seq1, GrLcomp108359_c0_seq3, GrLcomp107650_c0_seq1, GrLcomp107650_c0_seq3

Genes (8): GrLcomp107650_c0_seq1, GrLcomp107650_c0_seq2, GrLcomp107650_c0_seq3, GrLcomp108359_c0_seq1, GrLcomp108359_c0_seq2, GrLcomp108359_c0_seq3, GrLcomp57862_c0_seq1, GrLcomp83286_c0_seq1